A KEGG organism pathway
Organism: Clavibacter californiensis (Prokaryotes > Bacteria > Actinomycetota > Clavibacter)
Derived from the reference map by orthology, which does not show that the pathway is active here.
Only part of this genome's gene assignments is listed here.

Reactions
* Catechol => 2-Hydroxymuconate semialdehyde. Catechol + Oxygen <=> 2-Hydroxymuconate semialdehyde (R00816, EC 1.13.11.2). Catalysed by catechol 2,3-dioxygenase: FGD68_10960.
* 3-Oxoadipyl-CoA => Succinyl-CoA + Acetyl-CoA. Succinyl-CoA + Acetyl-CoA <=> CoA + 3-Oxoadipyl-CoA (R00829, EC 2.3.1.16). Catalysed by acetyl-CoA acyltransferase: FGD68_10740.
* 3-Oxopimeloyl-CoA => Glutaryl-CoA. 3-Oxopimeloyl-CoA + CoA <=> Glutaryl-CoA + Acetyl-CoA (R05586, EC 2.3.1.16). Catalysed by acetyl-CoA acyltransferase: FGD68_10740.
* Glutaryl-CoA => Crotonoyl-CoA. Glutaryl-CoA + Electron-transferring flavoprotein <=> Crotonoyl-CoA + Reduced electron-transferring flavoprotein + CO2 (R02488, EC 1.3.8.6). Catalysed by glutaryl-CoA dehydrogenase: FGD68_07210.
* (S)-3-Hydroxybutanoyl-CoA => Acetoacetyl-CoA. (S)-3-Hydroxybutanoyl-CoA + NADP+ <=> Acetoacetyl-CoA + NADPH + H+ (R01976, EC 1.1.1.157). Catalysed by 3-hydroxybutyryl-CoA dehydrogenase: FGD68_02900, FGD68_05940.
* Acetoacetyl-CoA => Acetyl-CoA. 2 Acetyl-CoA <=> CoA + Acetoacetyl-CoA (R00238, EC 2.3.1.16). Catalysed by acetyl-CoA acyltransferase: FGD68_10740.
* 3-Sulfocatechol => 2-Hydroxymuconate. 3-Sulfocatechol + Oxygen + H2O <=> 2-Hydroxymuconate + Sulfite (R07795, EC 1.13.11.2). Catalysed by catechol 2,3-dioxygenase: FGD68_10960.

This pathway is Benzoate degradation - Clavibacter californiensis.
KEGG pathway ccaf00362
Class: Metabolism > Xenobiotics biodegradation and metabolism
